Nitrogen metabolism - Leptotrichia buccalis
KEGG pathway lba00910
Organism: Leptotrichia buccalis (Prokaryotes > Bacteria > Fusobacteriota > Leptotrichia)
The steps and any description are KEGG's general ones. This genome's genes are matched to them by orthology.
Class: Metabolism > Energy metabolism

Reactions
- Ammonia => L-Glutamine. ATP + L-Glutamate + Ammonia <=> ADP + Orthophosphate + L-Glutamine (R00253, EC 6.3.1.2). Catalysed by glutamine synthetase: Lebu_1832.
- L-Glutamate <=> Ammonia. L-Glutamate + NAD+ + H2O <=> 2-Oxoglutarate + Ammonia + NADH + H+ (R00243, EC 1.4.1.2). Catalysed by glutamate dehydrogenase: Lebu_2184.
- 2-Nitropropane => Nitrite. Ethylnitronate + Oxygen + Reduced FMN <=> Acetaldehyde + Nitrite + FMN + H2O (R00025, EC 1.13.12.16). Catalysed by nitronate monooxygenase: Lebu_1939.
